lipid IVA biosynthesis (P. putida) in Roseitalea porphyridii
Subsystem of Roseitalea-porphyridii (paromita98/RECONSTRUCTION-OF-GENOME-SCALE-METABOLIC-MODEL), a genome-scale metabolic model of Roseitalea porphyridii. It holds 6 reactions and 3 genes.

reaction | equation | compartment | EC | gene rule | PMID
(R)-3-Hydroxytetradecanoly-[acyl-carrier-protein]:UDP-N-acetyl-glucosamine 3-O-(3-hydroxytetradecanoyl)transferase | UDP-N-acetylglucosamine + HMA => UDP-3-O-(beta-hydroxymyristoyl)-N-acetylglucosamine + ACP | cytosol | 2.3.1.129 | NZ_CP036532_1_1788909_1789712 | -
UDP-3-O-[(3R)-3-hydroxymyristoyl]-N-acetylglucosamine amidohydrolase | H2O + UDP-3-O-(beta-hydroxymyristoyl)-N-acetylglucosamine <=> Acetate + UDP-3-O-(beta-hydroxymyristoyl)-D-glucosamine | cytosol | 3.5.1.108 | NZ_CP036532_1_2726010_2725153 | -
(3R)-3-hydroxymyristoyl-[acyl-carrier protein]:UDP-3-O-[(3R)-3-hydroxymyristoyl]-alpha-D-glucosamine N-acetyltransferase | UDP-3-O-(beta-hydroxymyristoyl)-D-glucosamine + HMA => H+ + UDP-2,3-bis(3-hydroxytetradecanoyl)glucosamine + ACP | cytosol | 2.3.1.191 | NZ_CP036532_1_1787333_1788391 | -
UDP-2,3-bis[(3R)-3-hydroxymyristoyl]-alpha-D-glucosamine 2,3-bis[(3R)-3-hydroxymyristoyl]-beta-D-glucosaminyl 1-phosphate phosphohydrolase | H2O + UDP-2,3-bis(3-hydroxytetradecanoyl)glucosamine => 2 H+ + UMP + Lipid X | cytosol | 3.6.1.54 | - | -
UDP-2,3-bis(3-hydroxytetradecanoyl)glucosamine:2,3-bis-(3-hydroxytetradecanoyl)-alpha-D-glucosaminyl-1-phosphate 2,3-bis(3-hydroxytetradecanoyl)-glucosaminyltransferase | UDP-2,3-bis(3-hydroxytetradecanoyl)glucosamine + Lipid X <=> UDP + Lipid A disaccharide | cytosol | 2.4.1.182 | - | -
ATP:2,3,2',3'-tetrakis(3-hydroxytetradecanoyl)-D-glucosaminyl-beta-D-1,6-glucosaminyl-alpha-phosphate 4-O'-phosphotransferase | ATP + Lipid A disaccharide => H+ + ADP + Lipid IV(A) | cytosol | 2.7.1.130 | - | -

Genes: NZ_CP036532_1_2726010_2725153, NZ_CP036532_1_1787333_1788391, NZ_CP036532_1_1788909_1789712